Glycerophospholipid metabolism in Clostridium estertheticum subsp estertheticum DSM 8809
Subsystem of EMBL GEMs Clostridium estertheticum subsp estertheticum DSM 8809, a genome-scale metabolic model of Clostridium estertheticum subsp estertheticum DSM 8809. It holds 76 reactions and 12 genes.
The model file names no subsystems; reactions are grouped by the subsystem or pathway that their identifiers have in BiGG, VMH, KEGG or MetaCyc, so a group may be only a fragment of its pathway.

1. 2-acyl-glycerophospho-ethanolamine acyltransferase (n-C14:1) (2AGPEAT141)
   2-Acyl-sn-glycero-3-phosphoethanolamine (n-C14:1) + ATP + Tetradecenoate (n-C14:1) => AMP + Phosphatidylethanolamine (ditetradec-7-enoyl, n-C14:1) + Diphosphate  (cytosol)

2. 2-acyl-glycerophospho-glycerol acyltransferase (n-C14:1) (2AGPGAT141)
   2-Acyl-sn-glycero-3-phosphoglycerol (n-C14:1) + ATP + Tetradecenoate (n-C14:1) => AMP + Phosphatidylglycerol (ditetradec-7-enoyl, n-C14:1) + Diphosphate  (cytosol)

3. Diacylglycerol kinase (n-C12:0) (DAGK120)
   1,2-Diacyl-sn-glycerol (didodecanoyl, n-C12:0) + ATP => ADP + H+ + 1,2-didodecanoyl-sn-glycerol 3-phosphate  (cytosol)
   Genes: LL032_RS15665

4. CDP-diacylglycerol synthetase (n-C12:0) (DASYN120), EC 2.7.7.41
   CTP + H+ + 1,2-didodecanoyl-sn-glycerol 3-phosphate => CDP-1,2-didodecanoylglycerol + Diphosphate  (cytosol)
   Genes: LL032_RS08675

5. Phosphatidylserine syntase (n-C12:0) (PSSA120), EC 2.7.8.8
   CDP-1,2-didodecanoylglycerol + L-Serine => CMP + H+ + Phosphatidylserine (didodecanoyl, n-C12:0)  (cytosol)
   Genes: pssA

6. Phosphatidylserine decarboxylase (n-C12:0) (PSD120), EC 4.1.1.65
   H+ + Phosphatidylserine (didodecanoyl, n-C12:0) => CO2 + Phosphatidylethanolamine (didodecanoyl, n-C12:0)  (cytosol)
   Genes: LL032_RS14925

7. Diacylglycerol kinase (n-C14:0) (DAGK140)
   1,2-Diacyl-sn-glycerol (ditetradecanoyl, n-C14:0) + ATP => ADP + H+ + 1,2-ditetradecanoyl-sn-glycerol 3-phosphate  (cytosol)
   Genes: LL032_RS15665

8. CDP-diacylglycerol synthetase (n-C14:0) (DASYN140), EC 2.7.7.41
   CTP + H+ + 1,2-ditetradecanoyl-sn-glycerol 3-phosphate => CDP-1,2-ditetradecanoylglycerol + Diphosphate  (cytosol)
   Genes: LL032_RS08675

9. Phosphatidylserine syntase (n-C14:0) (PSSA140)
   CDP-1,2-ditetradecanoylglycerol + L-Serine => CMP + H+ + Phosphatidylserine (ditetradecanoyl, n-C14:0)  (cytosol)
   Genes: pssA

10. Phosphatidylserine decarboxylase (n-C14:0) (PSD140)
   H+ + Phosphatidylserine (ditetradecanoyl, n-C14:0) => CO2 + Phosphatidylethanolamine (ditetradecanoyl, n-C14:0)  (cytosol)
   Genes: LL032_RS14925

11. Diacylglycerol kinase (n-C16:0) (DAGK160), EC 2.7.1.107
   1,2-Diacyl-sn-glycerol (dihexadecanoyl, n-C16:0) + ATP => ADP + H+ + 1,2-dihexadecanoyl-sn-glycerol 3-phosphate  (cytosol)
   Genes: LL032_RS15665

12. CDP-diacylglycerol synthetase (n-C16:0) (DASYN160), EC 2.7.7.41
   CTP + H+ + 1,2-dihexadecanoyl-sn-glycerol 3-phosphate => CDP-1,2-dihexadecanoylglycerol + Diphosphate  (cytosol)
   Genes: LL032_RS08675

13. Phosphatidylglycerol synthase (n-C16:0) (PGSA160), EC 2.7.8.5
   CDP-1,2-dihexadecanoylglycerol + Glycerol 3-phosphate => CMP + H+ + Phosphatidylglycerophosphate (dihexadecanoyl, n-C16:0)  (cytosol)
   Genes: pgsA

14. Phosphatidylglycerol phosphate phosphatase (n-C16:0) (PGPP160), EC 3.1.3.27
   H2O + Phosphatidylglycerophosphate (dihexadecanoyl, n-C16:0) => Phosphatidylglycerol (dihexadecanoyl, n-C16:0) + Phosphate  (cytosol)

15. Phosphatidylserine syntase (n-C16:0) (PSSA160), EC 2.7.8.8
   CDP-1,2-dihexadecanoylglycerol + L-Serine => CMP + H+ + Phosphatidylserine (dihexadecanoyl, n-C16:0)  (cytosol)
   Genes: pssA

16. Phosphatidylserine decarboxylase (n-C16:0) (PSD160), EC 4.1.1.65
   H+ + Phosphatidylserine (dihexadecanoyl, n-C16:0) => CO2 + Phosphatidylethanolamine (dihexadecanoyl, n-C16:0)  (cytosol)
   Genes: LL032_RS14925

17. Diacylglycerol kinase (n-C16:1) (DAGK161)
   1,2-Diacyl-sn-glycerol (dihexadec-9-enoyl, n-C16:1) + ATP => ADP + H+ + 1,2-dihexadec-9-enoyl-sn-glycerol 3-phosphate  (cytosol)
   Genes: LL032_RS15665

18. CDP-diacylglycerol synthetase (n-C16:1) (DASYN161), EC 2.7.7.41
   CTP + H+ + 1,2-dihexadec-9-enoyl-sn-glycerol 3-phosphate => CDP-1,2-dihexadec-9-enoylglycerol + Diphosphate  (cytosol)
   Genes: LL032_RS08675

19. Phosphatidylglycerol synthase (n-C16:1) (PGSA161), EC 2.7.8.5
   CDP-1,2-dihexadec-9-enoylglycerol + Glycerol 3-phosphate => CMP + H+ + Phosphatidylglycerophosphate (dihexadec-9-enoyl, n-C16:1)  (cytosol)
   Genes: pgsA

20. Phosphatidylglycerol phosphate phosphatase (n-C16:1) (PGPP161), EC 3.1.3.27
   H2O + Phosphatidylglycerophosphate (dihexadec-9-enoyl, n-C16:1) => Phosphatidylglycerol (dihexadec-9-enoyl, n-C16:1) + Phosphate  (cytosol)

21. Phosphatidylserine syntase (n-C16:1) (PSSA161), EC 2.7.8.8
   CDP-1,2-dihexadec-9-enoylglycerol + L-Serine => CMP + H+ + Phosphatidylserine (dihexadec-9-enoyl, n-C16:1)  (cytosol)
   Genes: pssA

22. Phosphatidylserine decarboxylase (n-C16:1) (PSD161), EC 4.1.1.65
   H+ + Phosphatidylserine (dihexadec-9-enoyl, n-C16:1) => CO2 + Phosphatidylethanolamine (dihexadec-9enoyl, n-C16:1)  (cytosol)
   Genes: LL032_RS14925

23. Diacylglycerol kinase (n-C18:0) (DAGK180)
   1,2-Diacyl-sn-glycerol (dioctadecanoyl, n-C18:0) + ATP => ADP + H+ + 1,2-dioctadecanoyl-sn-glycerol 3-phosphate  (cytosol)
   Genes: LL032_RS15665

24. CDP-diacylglycerol synthetase (n-C18:0) (DASYN180), EC 2.7.7.41
   CTP + H+ + 1,2-dioctadecanoyl-sn-glycerol 3-phosphate => CDP-1,2-dioctadecanoylglycerol + Diphosphate  (cytosol)
   Genes: LL032_RS08675

25. Phosphatidylglycerol synthase (n-C18:0) (PGSA180), EC 2.7.8.5
   CDP-1,2-dioctadecanoylglycerol + Glycerol 3-phosphate => CMP + H+ + Phosphatidylglycerophosphate (dioctadecanoyl, n-C18:0)  (cytosol)
   Genes: pgsA

26. Phosphatidylglycerol phosphate phosphatase (n-C18:0) (PGPP180), EC 3.1.3.27
   H2O + Phosphatidylglycerophosphate (dioctadecanoyl, n-C18:0) => Phosphatidylglycerol (dioctadecanoyl, n-C18:0) + Phosphate  (cytosol)

27. Phosphatidylserine syntase (n-C18:0) (PSSA180), EC 2.7.8.8
   CDP-1,2-dioctadecanoylglycerol + L-Serine => CMP + H+ + Phosphatidylserine (dioctadecanoyl, n-C18:0)  (cytosol)
   Genes: pssA

28. Phosphatidylserine decarboxylase (n-C18:0) (PSD180), EC 4.1.1.65
   H+ + Phosphatidylserine (dioctadecanoyl, n-C18:0) => CO2 + Phosphatidylethanolamine (dioctadecanoyl, n-C18:0)  (cytosol)
   Genes: LL032_RS14925

29. Diacylglycerol kinase (n-C18:1) (DAGK181)
   1,2-Diacyl-sn-glycerol (dioctadec-11-enoyl, n-C18:1) + ATP => ADP + H+ + 1,2-dioctadec-11-enoyl-sn-glycerol 3-phosphate  (cytosol)
   Genes: LL032_RS15665

30. CDP-diacylglycerol synthetase (n-C18:1) (DASYN181), EC 2.7.7.41
   CTP + H+ + 1,2-dioctadec-11-enoyl-sn-glycerol 3-phosphate => CDP-1,2-dioctadec-11-enoylglycerol + Diphosphate  (cytosol)
   Genes: LL032_RS08675

31. Phosphatidylglycerol synthase (n-C18:1) (PGSA181), EC 2.7.8.5
   CDP-1,2-dioctadec-11-enoylglycerol + Glycerol 3-phosphate => CMP + H+ + Phosphatidylglycerophosphate (dioctadec-11-enoyl, n-C18:1)  (cytosol)
   Genes: pgsA

32. Lysophospholipase L2 (2-acylglycerophosphoethanolamine, n-C14:0) (LPLIPAL2E140)
   2-Acyl-sn-glycero-3-phosphoethanolamine (n-C14:0) + H2O => Sn-Glycero-3-phosphoethanolamine + H+ + Tetradecanoate (n-C14:0)  (cytosol)

33. Glycerophosphodiester phosphodiesterase (Glycerophosphoethanolamine) (GPDDA2), EC 3.1.4.46
   Sn-Glycero-3-phosphoethanolamine + H2O => Ethanolamine + Glycerol 3-phosphate + H+  (cytosol)
   Genes: LL032_RS13430

34. Glycerol-3-phosphate acyltransferase (C12:0) (G3PAT120), EC 2.3.1.15
   Dodecanoyl-ACP (n-C12:0ACP) + Glycerol 3-phosphate => 1-dodecanoyl-sn-glycerol 3-phosphate + Acyl carrier protein  (cytosol)
   Genes: plsX

35. 1-tetradecanoyl-sn-glycerol 3-phosphate O-acyltransferase (n-C12:0) (AGPAT120), EC 2.3.1.51
   1-dodecanoyl-sn-glycerol 3-phosphate + Dodecanoyl-ACP (n-C12:0ACP) => Acyl carrier protein + 1,2-didodecanoyl-sn-glycerol 3-phosphate  (cytosol)
   Genes: LL032_RS06720 or LL032_RS12340

36. Glycerol-3-phosphate acyltransferase (C14:0) (G3PAT140), EC 2.3.1.15
   Glycerol 3-phosphate + Myristoyl-ACP (n-C14:0ACP) => 1-tetradecanoyl-sn-glycerol 3-phosphate + Acyl carrier protein  (cytosol)
   Genes: plsX

37. 1-tetradecanoyl-sn-glycerol 3-phosphate O-acyltransferase (n-C14:0) (AGPAT140), EC 2.3.1.51
   1-tetradecanoyl-sn-glycerol 3-phosphate + Myristoyl-ACP (n-C14:0ACP) => Acyl carrier protein + 1,2-ditetradecanoyl-sn-glycerol 3-phosphate  (cytosol)
   Genes: LL032_RS06720 or LL032_RS12340

38. Glycerol-3-phosphate acyltransferase (C16:0) (G3PAT160), EC 2.3.1.15
   Glycerol 3-phosphate + Palmitoyl-ACP (n-C16:0ACP) => 1-hexadecanoyl-sn-glycerol 3-phosphate + Acyl carrier protein  (cytosol)
   Genes: plsX

39. 1-hexadecanoyl-sn-glycerol 3-phosphate O-acyltransferase (n-C16:0) (AGPAT160), EC 2.3.1.51
   1-hexadecanoyl-sn-glycerol 3-phosphate + Palmitoyl-ACP (n-C16:0ACP) => Acyl carrier protein + 1,2-dihexadecanoyl-sn-glycerol 3-phosphate  (cytosol)
   Genes: LL032_RS06720 or LL032_RS12340

40. Glycerol-3-phosphate acyltransferase (C16:1) (G3PAT161), EC 2.3.1.15
   Glycerol 3-phosphate + Cis-hexadec-9-enoyl-[acyl-carrier protein] (n-C16:1) => 1-hexadec-9-enoyl-sn-glycerol 3-phosphate + Acyl carrier protein  (cytosol)
   Genes: plsX

41. 1-hexadec-7-enoyl-sn-glycerol 3-phosphate O-acyltransferase (n-C16:1) (AGPAT161), EC 2.3.1.51
   1-hexadec-9-enoyl-sn-glycerol 3-phosphate + Cis-hexadec-9-enoyl-[acyl-carrier protein] (n-C16:1) => Acyl carrier protein + 1,2-dihexadec-9-enoyl-sn-glycerol 3-phosphate  (cytosol)
   Genes: LL032_RS06720 or LL032_RS12340

42. Glycerol-3-phosphate acyltransferase (C18:0) (G3PAT180), EC 2.3.1.15
   Glycerol 3-phosphate + Octadecanoyl-ACP (n-C18:0ACP) => 1-octadecanoyl-sn-glycerol 3-phosphate + Acyl carrier protein  (cytosol)
   Genes: plsX

43. 1-octadecanoyl-sn-glycerol 3-phosphate O-acyltransferase (n-C18:0) (AGPAT180), EC 2.3.1.51
   1-octadecanoyl-sn-glycerol 3-phosphate + Octadecanoyl-ACP (n-C18:0ACP) => Acyl carrier protein + 1,2-dioctadecanoyl-sn-glycerol 3-phosphate  (cytosol)
   Genes: LL032_RS06720 or LL032_RS12340

44. Glycerol-3-phosphate acyltransferase (C18:1) (G3PAT181), EC 2.3.1.15
   Glycerol 3-phosphate + Cis-octadec-11-enoyl-[acyl-carrier protein] (n-C18:1) => 1-octadec-11-enoyl-sn-glycerol 3-phosphate + Acyl carrier protein  (cytosol)
   Genes: plsX

45. 1-octadec-7-enoyl-sn-glycerol 3-phosphate O-acyltransferase (n-C18:1) (AGPAT181), EC 2.3.1.51
   1-octadec-11-enoyl-sn-glycerol 3-phosphate + Cis-octadec-11-enoyl-[acyl-carrier protein] (n-C18:1) => Acyl carrier protein + 1,2-dioctadec-11-enoyl-sn-glycerol 3-phosphate  (cytosol)
   Genes: LL032_RS06720 or LL032_RS12340

46. Glycerol-3-phosphate dehydrogenase (NAD) (G3PD1), EC 1.1.1.94
   Glycerol 3-phosphate + NAD+ <=> Dihydroxyacetone phosphate + H+ + NADH  (cytosol)
   Genes: WP_071612416.1 or LL032_RS19975

47. Lysophospholipase L2 (2-acylglycerophosphoethanolamine, n-C16:0) (LPLIPAL2E160), EC 3.1.1.5
   2-Acyl-sn-glycero-3-phosphoethanolamine (n-C16:0) + H2O => Sn-Glycero-3-phosphoethanolamine + H+ + Hexadecanoate (n-C16:0)  (cytosol)
   Genes: LL032_RS12505

48. Lysophospholipase L2 (2-acylglycerophosphoethanolamine, n-C16:1) (LPLIPAL2E161)
   2-Acyl-sn-glycero-3-phosphoethanolamine (n-C16:1) + H2O => Sn-Glycero-3-phosphoethanolamine + H+ + Hexadecenoate (n-C16:1)  (cytosol)

49. Lysophospholipase L2 (2-acylglycerophosphoethanolamine, n-C18:0) (LPLIPAL2E180), EC 3.1.1.5
   2-Acyl-sn-glycero-3-phosphoethanolamine (n-C18:0) + H2O => Sn-Glycero-3-phosphoethanolamine + H+ + Octadecanoate (n-C18:0)  (cytosol)
   Genes: LL032_RS12505

50. Lysophospholipase L2 (2-acylglycerophosphoglycerol, n-C18:1) (LPLIPAL2G181)
   2-Acyl-sn-glycero-3-phosphoglycerol (n-C18:1) + H2O => Glycerophosphoglycerol + H+ + Octadecenoate (n-C18:1)  (cytosol)

51. Glycerophosphodiester phosphodiesterase (Glycerophosphoglycerol) (GPDDA4), EC 3.1.4.46
   Glycerophosphoglycerol + H2O => Glycerol + Glycerol 3-phosphate + H+  (cytosol)
   Genes: LL032_RS13430

52. Phosphatidate phosphatase (periplasmic, n-C12:0) (PAPA120pp)
   H2O + 1,2-didodecanoyl-sn-glycerol 3-phosphate => 1,2-Diacyl-sn-glycerol (didodecanoyl, n-C12:0) + Phosphate  (periplasm)

53. Phosphatidate phosphatase (periplasmic, n-C14:0) (PAPA140pp)
   H2O + 1,2-ditetradecanoyl-sn-glycerol 3-phosphate => 1,2-Diacyl-sn-glycerol (ditetradecanoyl, n-C14:0) + Phosphate  (periplasm)

54. Phosphatidate phosphatase (periplasmic, n-C18:1) (PAPA181pp)
   H2O + 1,2-dioctadec-11-enoyl-sn-glycerol 3-phosphate => 1,2-Diacyl-sn-glycerol (dioctadec-11-enoyl, n-C18:1) + Phosphate  (periplasm)

55. Phosphatidylglycerol phosphate phosphatase (periplasm, n-C16:0) (PGPP160pp), EC 3.1.3.27
   H2O + Phosphatidylglycerophosphate (dihexadecanoyl, n-C16:0) => Phosphatidylglycerol (dihexadecanoyl, n-C16:0) + Phosphate  (periplasm)

56. Cardiolipin synthase (periplasmic, n-C16:0) (CLPNS160pp)
   2 Phosphatidylglycerol (dihexadecanoyl, n-C16:0) <=> Cardiolipin (tetrahexadecanoyl, n-C16:0) + Glycerol  (periplasm)

57. Cardiolipin hydrolase (periplasm, n-C16:0) (CLPNH160pp)
   Cardiolipin (tetrahexadecanoyl, n-C16:0) + H2O => H+ + 1,2-dihexadecanoyl-sn-glycerol 3-phosphate + Phosphatidylglycerol (dihexadecanoyl, n-C16:0)  (periplasm)

58. Phosphatidate phosphatase (periplasmic, n-C16:0) (PAPA160pp), EC 3.1.3.4
   H2O + 1,2-dihexadecanoyl-sn-glycerol 3-phosphate => 1,2-Diacyl-sn-glycerol (dihexadecanoyl, n-C16:0) + Phosphate  (periplasm)

59. Cardiolipin synthase (periplasmic, n-C16:1) (CLPNS161pp)
   2 Phosphatidylglycerol (dihexadec-9-enoyl, n-C16:1) <=> Cardiolipin (tetrahexadec-9-enoyl, n-C16:1) + Glycerol  (periplasm)

60. Cardiolipin hydrolase (periplasm, n-C16:1) (CLPNH161pp)
   Cardiolipin (tetrahexadec-9-enoyl, n-C16:1) + H2O => H+ + 1,2-dihexadec-9-enoyl-sn-glycerol 3-phosphate + Phosphatidylglycerol (dihexadec-9-enoyl, n-C16:1)  (periplasm)

61. Phosphatidate phosphatase (periplasmic, n-C16:1) (PAPA161pp)
   H2O + 1,2-dihexadec-9-enoyl-sn-glycerol 3-phosphate => 1,2-Diacyl-sn-glycerol (dihexadec-9-enoyl, n-C16:1) + Phosphate  (periplasm)

62. Cardiolipin synthase (periplasmic, n-C18:0) (CLPNS180pp)
   2 Phosphatidylglycerol (dioctadecanoyl, n-C18:0) <=> Cardiolipin (tetraoctadecanoyl, n-C18:0) + Glycerol  (periplasm)

63. Cardiolipin hydrolase (periplasm, n-C18:0) (CLPNH180pp)
   Cardiolipin (tetraoctadecanoyl, n-C18:0) + H2O => H+ + 1,2-dioctadecanoyl-sn-glycerol 3-phosphate + Phosphatidylglycerol (dioctadecanoyl, n-C18:0)  (periplasm)

64. Phosphatidate phosphatase (periplasmic, n-C18:0) (PAPA180pp)
   H2O + 1,2-dioctadecanoyl-sn-glycerol 3-phosphate => 1,2-Diacyl-sn-glycerol (dioctadecanoyl, n-C18:0) + Phosphate  (periplasm)

65. Phosphatidylglycerol phosphate phosphatase (periplasm, n-C16:1) (PGPP161pp), EC 3.1.3.27
   H2O + Phosphatidylglycerophosphate (dihexadec-9-enoyl, n-C16:1) => Phosphatidylglycerol (dihexadec-9-enoyl, n-C16:1) + Phosphate  (periplasm)

66. Phosphatidylglycerol phosphate phosphatase (periplasm, n-C18:0) (PGPP180pp), EC 3.1.3.27
   H2O + Phosphatidylglycerophosphate (dioctadecanoyl, n-C18:0) => Phosphatidylglycerol (dioctadecanoyl, n-C18:0) + Phosphate  (periplasm)

67. Phosphatidylglycerol phosphate phosphatase (periplasm, n-C18:1) (PGPP181pp), EC 3.1.3.27
   H2O + Phosphatidylglycerophosphate (dioctadec-11-enoyl, n-C18:1) => Phosphatidylglycerol (dioctadec-11-enoyl, n-C18:1) + Phosphate  (periplasm)

68. Phospholipase A1 (phosphatidylglycerol, n-C18:1) (periplasm) (PLIPA1G181pp)
   H2O + Phosphatidylglycerol (dioctadec-11-enoyl, n-C18:1) => 2-Acyl-sn-glycero-3-phosphoglycerol (n-C18:1) + H+ + Octadecenoate (n-C18:1)  (periplasm)

69. Phospholipase A1 (phosphatidylethanolamine, n-C14:0) (periplasm) (PLIPA1E140pp)
   H2O + Phosphatidylethanolamine (ditetradecanoyl, n-C14:0) => 2-Acyl-sn-glycero-3-phosphoethanolamine (n-C14:0) + H+ + Tetradecanoate (n-C14:0)  (periplasm)

70. Phospholipase A1 (phosphatidylethanolamine, n-C14:1) (periplasm) (PLIPA1E141pp)
   H2O + Phosphatidylethanolamine (ditetradec-7-enoyl, n-C14:1) => 2-Acyl-sn-glycero-3-phosphoethanolamine (n-C14:1) + H+ + Tetradecenoate (n-C14:1)  (periplasm)

71. Phospholipase A1 (phosphatidylethanolamine, n-C16:0) (periplasm) (PLIPA1E160pp), EC 3.1.1.32
   H2O + Phosphatidylethanolamine (dihexadecanoyl, n-C16:0) => 2-Acyl-sn-glycero-3-phosphoethanolamine (n-C16:0) + H+ + Hexadecanoate (n-C16:0)  (periplasm)

72. Phospholipase A1 (phosphatidylethanolamine, n-C16:1) (periplasm) (PLIPA1E161pp)
   H2O + Phosphatidylethanolamine (dihexadec-9enoyl, n-C16:1) => 2-Acyl-sn-glycero-3-phosphoethanolamine (n-C16:1) + H+ + Hexadecenoate (n-C16:1)  (periplasm)

73. Phospholipase A1 (phosphatidylethanolamine, n-C18:0) (periplasm) (PLIPA1E180pp), EC 3.1.1.32
   H2O + Phosphatidylethanolamine (dioctadecanoyl, n-C18:0) => 2-Acyl-sn-glycero-3-phosphoethanolamine (n-C18:0) + H+ + Octadecanoate (n-C18:0)  (periplasm)

74. Phospholipase A1 (phosphatidylglycerol, n-C14:1) (periplasm) (PLIPA1G141pp)
   H2O + Phosphatidylglycerol (ditetradec-7-enoyl, n-C14:1) => 2-Acyl-sn-glycero-3-phosphoglycerol (n-C14:1) + H+ + Tetradecenoate (n-C14:1)  (periplasm)

75. Phospholipase A2 (phosphatidylethanolamine, n-C12:0) (periplasm) (PLIPA2E120pp)
   H2O + Phosphatidylethanolamine (didodecanoyl, n-C12:0) => 1-Acyl-sn-glycero-3-phosphoethanolamine (n-C12:0) + Dodecanoate (n-C12:0) + H+  (periplasm)

76. Lysophospholipase L1 (2-acylglycerophosphoethanolamine, n-C12:0) (periplasm) (LPLIPAL1E120pp)
   1-Acyl-sn-glycero-3-phosphoethanolamine (n-C12:0) + H2O => Dodecanoate (n-C12:0) + Sn-Glycero-3-phosphoethanolamine + H+  (periplasm)